A KEGG organism pathway
Organism: Lysinibacillus irui (Prokaryotes > Bacteria > Bacilli > Lysinibacillus)
Projected from a reference pathway through KEGG orthologs, so not all of it need apply to this organism.
Only part of this genome's gene assignments is listed here.

## Reactions
- Malonyl-CoA + Acyl-carrier protein => Malonyl-[acyl-carrier protein]. Malonyl-CoA + Acyl-carrier protein <=> CoA + Malonyl-[acyl-carrier protein] (R01626, EC 2.3.1.39). Catalysed by [acyl-carrier-protein] S-malonyltransferase: fabD (OU989_04555).
- Apo-[acyl-carrier protein] => Acyl-carrier protein. CoA + Apo-[acyl-carrier protein] <=> Adenosine 3',5'-bisphosphate + Acyl-carrier protein (R01625, EC 2.7.8.7). Catalysed by holo-[acyl-carrier protein] synthase: acpS (OU989_20080).

The pathway described above: Mycolic acid biosynthesis - Lysinibacillus irui
KEGG pathway liu00074
Class: Metabolism > Lipid metabolism

Mycolic acids are alpha-alkyl, beta-hydroxy long-chain fatty acids, which are essential components of the cell walls of mycobacteria and related bacteria such as Nocardia and Rhodococcus. The structures of mycolic acids are composed of a meromycolic chain and an alpha-branch. Functional groups and carbon chain lengths vary depending on the genus, species and strain levels of bacteria. Corynebacteria also synthesize mycolic acids, called corynomycolic acids, which are shorter and less modified than mycobacterial mycolic acids. In mycobacteria, the biosynthetic pathway starts with de novo synthesis and elongation of fatty acids by FAS I and FAS II, respectively. FAS II products undergo further elongation, desaturation and modification to produce meromycolic acids, while carboxylation of very-long-chain acyl-CoA further elongated by FAS I yields carboxyacyl-CoA (alpha-branch). Mycolic beta-ketoester formed by condensation of the activated meromycolic chain and the carboxylated acyl chain, upon reduction, leads to the mature mycolate, TMM (trehalose monomycolate). Mycolyltransferase (Ag85) then catalyzes the transfer of a mycolate from TMM to the cell wall arabinogalactan and to other TMMs to form mAGP and TDM (trehalose dimycolate), respectively.
